One subsystem of EMBL GEMs Niabella soli DSM 19437 JS13 8 DSM 19437, a genome-scale metabolic model of Niabella soli DSM 19437 JS13 8 DSM 19437: 10 reactions and 6 genes.
The model file names no subsystems; reactions are grouped by the subsystem or pathway that their identifiers have in BiGG, VMH, KEGG or MetaCyc, so a group may be only a fragment of its pathway.

- (R)-2,3-Dihydroxy-3-methylpentanoate => H2O + R 2 Oxo 3 methylpentanoate in the cytosol. Dihydroxy acid dehydratase  2 3 dihydroxy 3 methylpentanoate, encoded by WP_008584791.1.
- H2O + L-Isoleucine + NAD+ <=> H+ + NADH + Ammonium + R 2 Oxo 3 methylpentanoate in the cytosol. Isoleucine dehydrogenase (EC 1.4.1.20, 1.4.1.9), no gene assigned.
- L-Glutamine + 5-[(5-phospho-1-deoxyribulos-1-ylamino)methylideneamino]-1-(5-phosphoribosyl)imidazole-4-carboxamide => 5-Amino-1-(5-Phospho-D-ribosyl)imidazole-4-carboxamide + D-erythro-1-(Imidazol-4-yl)glycerol 3-phosphate + L-Glutamate + 2 H+ in the cytosol. Imidazole glycerol 3 phosphate synthase (EC 2.4.2.-, 4.1.3.-, 4.3.2.), encoded by WP_008582705.1.
- H2O + 4-Imidazolone-5-propanoate => N-Formimidoyl-L-glutamate in the cytosol. Imidazolonepropionase (EC 3.5.2, 3.5.2.7), encoded by WP_025298834.1.
- CoA + NAD+ + S Methylmalonate semialdehyde => CO2 + NADH + Propanoyl-CoA in the cytosol. Methylmalonate semialdehyde dehydrogenase  acylating, no gene assigned.
- H+ + H2O + 1-(5-Phosphoribosyl)-AMP => 1-(5-Phosphoribosyl)-5-[(5-phosphoribosylamino)methylideneamino]imidazole-4-carboxamide in the cytosol. Phosphoribosyl AMP cyclohydrolase (EC 3.5.4.19), encoded by WP_008582703.1.
- O-Succinyl-L-homoserine + Methanethiol => H+ + L-Methionine + Succinate in the cytosol. O succinylhomoserine lyase  methanethiol (EC 4.2.99.9), no gene assigned.
- Hydrogen peroxide + L-Methionine => H2O + L Methionine S oxide in the cytosol. L methionine S oxide reductase  H2O2, encoded by WP_025298552.1.
- Reduced thioredoxin + L Methionine S oxide => H2O + L-Methionine + Oxidized thioredoxin in the cytosol. L methionine S oxide reductase  trdrd (EC 1.8.4.13, 1.8.4.14), encoded by WP_025298552.1.
- L-Cysteine + H2O => H+ + Hydrogen sulfide + Ammonium + Pyruvate in the cytosol. Tryptophanase  L cysteine (EC 4.4.1.1, 4.4.1.28, 4.4.1.8), encoded by WP_008587475.1.

Genes: WP_008584791.1, WP_008582705.1, WP_025298834.1, WP_025298552.1, WP_008582703.1, WP_008587475.1

Subsystem: Amino acids and related molecules